Organism: Ooceraea biroi. Proteins placed by automatic annotation (unreviewed entries).

Sub-pathway: nicotinate D-ribonucleotide from nicotinate
Step 1 of 1: nicotinate phosphoribosyltransferase (EC 6.3.4.21). Genes: X777_15415 (A0A026VVA2)
  5-phospho-alpha-D-ribose 1-diphosphate + nicotinate + ATP + H2O = nicotinate beta-D-ribonucleotide + ADP + phosphate + diphosphate [RHEA:36163]

Sub-pathway: deamido-NAD(+) from nicotinate D-ribonucleotide
Step 1 of 1: nicotinate-nucleotide adenylyltransferase (EC 2.7.7.18). Genes: X777_06370 (A0A026WC92)
  nicotinate beta-D-ribonucleotide + ATP + H(+) = deamido-NAD(+) + diphosphate [RHEA:22860]

Sub-pathway: NAD(+) from deamido-NAD(+) (L-Gln route)
Step 1 of 1: NAD(+) synthase (glutamine-hydrolyzing) (EC 6.3.5.1). Genes: X777_16047 (A0A026WUW9)
  deamido-NAD(+) + L-glutamine + ATP + H2O = L-glutamate + AMP + diphosphate + NAD(+) + H(+) [RHEA:24384]

Pathway: NAD(+) biosynthesis (cofactor biosynthesis) in Ooceraea biroi.
